Amino acid metabolism > biosynthesis > aspartate family > aspartate-derived amino acids > isoleucine > acetolactate synthase complex > regulatory subunit
Petunia axillaris, MapMan bin assignment (PLAZA 5.0)

Identifier: 4.1.2.2.8.3.2
Parent bin: Amino acid metabolism > biosynthesis > aspartate family > aspartate-derived amino acids > isoleucine > acetolactate synthase complex

Genes assigned to this bin (2):
- Peaxi162Scf00254g00215
- Peaxi162Scf00046g00148
